Pyruvate fermentation to lactate in Tessaracoccus aquimaris

Class: Fermentation. Proteins placed by automatic annotation (unreviewed entries).

Sub-pathway: (S)-lactate from pyruvate
Step 1 of 1: L-lactate dehydrogenase (EC 1.1.1.27). Genes: ldh (BW730_16700, A0A1Q2CS09)
  (S)-lactate + NAD(+) = pyruvate + NADH + H(+) [RHEA:23444]
